Selenocysteinyl-tRNA(Sec) biosynthesis in Pontixanthobacter aestiaquae

Class: Aminoacyl-tRNA biosynthesis. Proteins placed by automatic annotation (unreviewed entries).

Sub-pathway: L-seryl-tRNA(Sec) from L-serine and tRNA(Sec)
Step 1 of 1: serine--tRNA ligase (EC 6.1.1.11). Genes: serS (GRI35_05620, A0A844Z6A0)
  tRNA(Sec) + L-serine + ATP = L-seryl-tRNA(Sec) + AMP + diphosphate + H(+) [RHEA:42580]
  tRNA(Ser) + L-serine + ATP = L-seryl-tRNA(Ser) + AMP + diphosphate + H(+) [RHEA:12292]
